Organism: Eragrostis curvula
Source: MapMan bin assignment (PLAZA 5.0)

Genes assigned to this bin (3):
- EJB05_30416
- EJB05_30421
- EJB05_33941

MapMan bin: Carbohydrate metabolism > sucrose metabolism > biosynthesis > sucrose-phosphate phosphatase
Identifier: 3.1.2.8
Parent bin: Carbohydrate metabolism > sucrose metabolism > biosynthesis
